Phytoene biosynthesis in Stachybotrys chlorohalonatus IBT 40285

Class: Carotenoid biosynthesis. Proteins placed by automatic annotation (unreviewed entries).

Sub-pathway: all-trans-phytoene from geranylgeranyl diphosphate
Step 1 of 1: 15-cis-phytoene synthase (EC 2.5.1.32); lycopene beta-cyclase (EC 5.5.1.19). Genes: S40285_02443 (A0A084R0Q2)
  2 (2E,6E,10E)-geranylgeranyl diphosphate = 15-cis-phytoene + 2 diphosphate [RHEA:34475]
  gamma-carotene = all-trans-beta-carotene [RHEA:32239]
  all-trans-lycopene = gamma-carotene [RHEA:32219]
